Regulon: LOC_Os07g43030 targets
Species: Oryza sativa Japonica Group
Database: PlantRegMap

Genes with the motif in their promoter (303):
LOC_Os05g18820, LOC_Os01g18420, LOC_Os10g41170, LOC_Os01g04600, LOC_Os12g12260, LOC_Os04g46910, LOC_Os02g33590, LOC_Os11g28470, LOC_Os07g33570, LOC_Os09g38834, LOC_Os01g64470, LOC_Os02g31200, LOC_Os09g28354, LOC_Os11g06310, LOC_Os01g04020, LOC_Os09g35780, LOC_Os06g40700, LOC_Os08g28450, LOC_Os09g13860, LOC_Os03g10390, LOC_Os12g16600, LOC_Os10g09290, LOC_Os09g23650, LOC_Os12g42040, LOC_Os01g31629,
LOC_Os08g38730, LOC_Os09g10780, LOC_Os08g33045, LOC_Os06g43590, LOC_Os01g63980, LOC_Os08g08260, LOC_Os01g43860, LOC_Os10g29680, LOC_Os11g29190, LOC_Os08g01900, LOC_Os02g56860, LOC_Os03g56960, LOC_Os10g24720, LOC_Os11g19100, LOC_Os02g16220, LOC_Os08g25690, LOC_Os08g41110, LOC_Os05g49790, LOC_Os01g72990, LOC_Os06g49460, LOC_Os06g25270, LOC_Os08g35960, LOC_Os10g40820, LOC_Os05g45860, LOC_Os03g22270,
LOC_Os06g41600, LOC_Os04g17120, LOC_Os02g48500, LOC_Os06g29110, LOC_Os11g13710, LOC_Os12g26740, LOC_Os02g39230, LOC_Os10g41120, LOC_Os06g07410, LOC_Os09g32952, LOC_Os01g55360, LOC_Os09g33992, LOC_Os04g48030, LOC_Os10g21540, LOC_Os08g38410, LOC_Os12g36760, LOC_Os03g45250, LOC_Os06g44870, LOC_Os10g15320, LOC_Os01g24750, LOC_Os05g34770, LOC_Os05g45060, LOC_Os08g28660, LOC_Os07g09690, ACS1,
LOC_Os04g18400, LOC_Os06g41590, LOC_Os03g26210, LOC_Os05g05030, LOC_Os05g43650, LOC_Os11g41210, LOC_Os10g20830, LOC_Os07g26550, LOC_Os12g12620, LOC_Os07g43170, LOC_Os01g20110, LOC_Os01g74140, LOC_Os03g41419, LOC_Os08g04370, LOC_Os03g26770, LOC_Os12g12250, LOC_Os02g48050, LOC_Os07g02720, LOC_Os12g11210, LOC_Os07g45780, LOC_Os01g15640, LOC_Os07g31980, LOC_Os03g04070, LOC_Os04g59420, LOC_Os04g41189,
LOC_Os11g14300, LOC_Os02g33680, LOC_Os11g15570, LOC_Os06g22600, LOC_Os03g27320, LOC_Os07g46190, LOC_Os01g16890, LOC_Os08g17000, LOC_Os05g29790, LOC_Os08g11700, LOC_Os03g44835, LOC_Os12g27530, LOC_Os08g35970, LOC_Os08g01100, LOC_Os04g01550, LOC_Os05g24650, LOC_Os08g03380, LOC_Os06g02900, LOC_Os01g52930, LOC_Os09g29740, LOC_Os01g21960, LOC_Os11g12050, ChrUn.fgenesh.gene.20, LOC_Os08g11250, LOC_Os06g03670,
LOC_Os01g20980, LOC_Os08g04350, LOC_Os06g16000, LOC_Os03g59560, LOC_Os05g49450, LOC_Os04g31000, LOC_Os04g08260, LOC_Os04g34270, LOC_Os01g54910, LOC_Os11g04954, LOC_Os02g39480, LOC_Os01g34410, LOC_Os02g01610, LOC_Os02g45090, LOC_Os08g37960, LOC_Os01g15530, LOC_Os09g37470, LOC_Os03g62340, LOC_Os01g03130, LOC_Os03g43840, LOC_Os01g14430, LOC_Os07g02950, LOC_Os06g09470, LOC_Os10g28830, LOC_Os01g48190,
LOC_Os03g56970, LOC_Os07g33370, LOC_Os02g02860, LOC_Os10g31350, LOC_Os01g56490, LOC_Os03g12680, LOC_Os11g44700, LOC_Os01g58520, LOC_Os06g33549, LOC_Os12g43390, LOC_Os06g04080, LOC_Os06g14970, LOC_Os12g25510, LOC_Os08g13310, LOC_Os02g14480, LOC_Os01g33940, LOC_Os02g15670, LOC_Os03g50470, LOC_Os01g34390, LOC_Os07g23520, LOC_Os08g27250, LOC_Os11g47620, LOC_Os03g57450, LOC_Os12g19260, LOC_Os10g41110,
LOC_Os03g20440, LOC_Os05g49480, LOC_Os01g34420, LOC_Os09g37394, LOC_Os04g14470, LOC_Os02g07000, LOC_Os04g10260, LOC_Os12g03190, LOC_Os04g43440, LOC_Os03g04110, LOC_Os12g32690, LOC_Os10g30300, LOC_Os01g51154, LOC_Os02g15080, LOC_Os02g14810, LOC_Os01g58530, LOC_Os11g12420, LOC_Os07g18980, LOC_Os07g45460, LOC_Os08g20160, LOC_Os11g06470, LOC_Os04g21830, LOC_Os03g57340, LOC_Os04g43120, LOC_Os02g21860,
LOC_Os01g60480, LOC_Os03g49570, LOC_Os01g14380, LOC_Os04g27640, LOC_Os02g37540, LOC_Os02g10400, LOC_Os06g42810, LOC_Os04g41800, LOC_Os03g14700, LOC_Os05g24840, LOC_Os03g50790, LOC_Os04g58850, LOC_Os02g32410, LOC_Os09g16510, LOC_Os08g34879, LOC_Os03g42750, LOC_Os11g04960, LOC_Os08g43580, LOC_Os11g17954, LOC_Os03g18120, LOC_Os08g41440, LOC_Os01g70870, LOC_Os01g68630, LOC_Os11g03470, LOC_Os01g67420,
LOC_Os01g06454, LOC_Os01g68390, LOC_Os04g54400, LOC_Os05g03150, LOC_Os03g24610, LOC_Os08g43670, LOC_Os12g43430, LOC_Os09g34000, LOC_Os11g44440, LOC_Os05g26810, LOC_Os07g42310, LOC_Os01g06460, LOC_Os01g32640, LOC_Os06g33460, LOC_Os09g17020, LOC_Os03g61210, LOC_Os12g24980, LOC_Os07g18944, LOC_Os12g25400, LOC_Os04g58860, LOC_Os03g04980, LOC_Os06g43800, LOC_Os01g04170, LOC_Os01g21780, LOC_Os01g56590,
LOC_Os12g04450, LOC_Os03g44330, LOC_Os02g53380, LOC_Os11g12330, LOC_Os01g14390, LOC_Os04g56040, LOC_Os09g23660, LOC_Os11g15240, LOC_Os10g25360, LOC_Os03g19750, LOC_Os01g25540, LOC_Os06g32630, LOC_Os03g37394, LOC_Os04g31330, LOC_Os03g18070, LOC_Os11g17930, LOC_Os01g59080, LOC_Os05g19120, LOC_Os06g21810, LOC_Os03g55320, LOC_Os04g47140, LOC_Os12g09360, LOC_Os01g59470, LOC_Os06g50330, LOC_Os12g32610,
LOC_Os11g04680, LOC_Os04g25280, LOC_Os08g38720, LOC_Os10g39930, LOC_Os03g48180, LOC_Os01g26930, LOC_Os01g43410, LOC_Os06g36700, LOC_Os02g37930, LOC_Os02g05620, LOC_Os01g45000, LOC_Os04g38840, LOC_Os06g25930, LOC_Os05g02540, LOC_Os04g28010, LOC_Os06g37610, LOC_Os06g32944, LOC_Os05g32990, LOC_Os11g28300, LOC_Os10g14011, LOC_Os08g32310, LOC_Os01g43420, LOC_Os08g16950, LOC_Os06g09870, LOC_Os12g05820,
LOC_Os06g46340, LOC_Os08g35730, LOC_Os07g01920
